A KEGG organism pathway
Organism: Enterococcus devriesei (Prokaryotes > Bacteria > Bacilli > Enterococcus)
Projected from a reference pathway through KEGG orthologs, so not all of it need apply to this organism.
Only part of this genome's gene assignments is listed here.

Reactions
  Malonyl-CoA + Acyl-carrier protein => Malonyl-[acyl-carrier protein]. Malonyl-CoA + Acyl-carrier protein <=> CoA + Malonyl-[acyl-carrier protein] (R01626, EC 2.3.1.39). Catalysed by [acyl-carrier-protein] S-malonyltransferase: fabD (AAEO79_08615).
  Apo-[acyl-carrier protein] => Acyl-carrier protein. CoA + Apo-[acyl-carrier protein] <=> Adenosine 3',5'-bisphosphate + Acyl-carrier protein (R01625, EC 2.7.8.7). Catalysed by holo-[acyl-carrier protein] synthase: acpS (AAEO79_01055).

Name of this pathway: Mycolic acid biosynthesis - Enterococcus devriesei
KEGG pathway ede00074
Class: Metabolism > Lipid metabolism
